# Protein biosynthesis > ribosome biogenesis > large ribosomal subunit (LSU) > LSU proteome > component RPL18

Organism: Vaccinium macrocarpon
Source: MapMan bin assignment (PLAZA 5.0)

Genes assigned to this bin (2):
- vmacro02439
- vmacro15148

Identifier: 17.1.2.1.18
Parent bin: Protein biosynthesis > ribosome biogenesis > large ribosomal subunit (LSU) > LSU proteome
